One subsystem of EMBL GEMs Flaviramulus basaltis DSM 18180, a genome-scale metabolic model of Flaviramulus basaltis DSM 18180: 18 reactions and 16 genes.
The model file names no subsystems; reactions are grouped by the subsystem or pathway that their identifiers have in BiGG, VMH, KEGG or MetaCyc, so a group may be only a fragment of its pathway.

1. 3-hydroxyisobutyryl-CoA hydrolase, EC 3.1.2.4
   H2O + (S)-3-Hydroxyisobutyryl-CoA → CoA + H+ + 3-Hydroxy-2-methylpropanoate  (cytosol)

2. 3-hydroxyisobutyrate dehydrogenase, EC 1.1.1.35
   NAD+ + 3-Hydroxy-2-methylpropanoate → H+ + NADH + (S)-Methylmalonate semialdehyde  (cytosol)

3. Acetolactate synthase, EC 2.2.1.6
   H+ + 2 Pyruvate → (S)-2-Acetolactate + CO2  (cytosol)
   Genes: WP_072400824.1 and WP_072400825.1

4. Ketol-acid reductoisomerase (2,3-dihydroxy-3-methylbutanoate), EC 1.1.1.86
   (R)-2,3-Dihydroxy-3-methylbutanoate + NADP+ ⇌ (S)-2-Acetolactate + H+ + NADPH  (cytosol)
   Genes: WP_072400826.1

5. Acyl CoA dehydrogenase  isobutyryl CoA, EC 1.3.99.2
   O2 + 2 Isobutyryl-CoA → 2 H2O + 2 2-Methylprop-2-enoyl-CoA  (cytosol)
   Genes: WP_072401166.1 or WP_072401902.1

6. Dihydroxy-acid dehydratase (2,3-dihydroxy-3-methylbutanoate), EC 4.2.1.9
   (R)-2,3-Dihydroxy-3-methylbutanoate → 3-Methyl-2-oxobutanoate + H2O  (cytosol)
   Genes: WP_072400823.1 or WP_072401451.1

7. 2-isopropylmalate synthase, EC 2.3.3.13
   3-Methyl-2-oxobutanoate + Acetyl-CoA + H2O → 3-Carboxy-3-hydroxy-4-methylpentanoate + CoA + H+  (cytosol)
   Genes: WP_072400856.1 or WP_072401173.1

8. 2-isopropylmalate hydratase, EC 4.2.1.33
   2-Isopropylmaleate + H2O ⇌ 3-Carboxy-3-hydroxy-4-methylpentanoate  (cytosol)
   Genes: WP_072401175.1 or (WP_072401174.1 and WP_072401175.1)

9. Valine transaminase, EC 2.6.1.6
   2-Oxoglutarate + L-Valine ⇌ 3-Methyl-2-oxobutanoate + L-Glutamate  (cytosol)
   Genes: WP_072401028.1 or WP_072403031.1

10. Isoleucine transaminase, EC 2.6.1.42
   2-Oxoglutarate + L-Isoleucine ⇌ (S)-3-Methyl-2-oxopentanoate + L-Glutamate  (cytosol)
   Genes: WP_072401028.1 or WP_072403031.1

11. Leucine transaminase, EC 2.6.1.67
   2-Oxoglutarate + L-Leucine ⇌ 4-Methyl-2-oxopentanoate + L-Glutamate  (cytosol)
   Genes: WP_072401028.1 or WP_072403031.1

12. 3-isopropylmalate dehydrogenase, EC 1.1.1.85
   3-Carboxy-2-hydroxy-4-methylpentanoate + NAD+ → 3-Carboxy-4-methyl-2-oxopentanoate + H+ + NADH  (cytosol)
   Genes: WP_072401172.1

13. 2-Oxo-4-methyl-3-carboxypentanoate decarboxylation, EC 1.1.1.85
   3-Carboxy-4-methyl-2-oxopentanoate + H+ → 4-Methyl-2-oxopentanoate + CO2  (cytosol)
   Genes: none (spontaneous)

14. 3-isopropylmalate dehydratase, EC 4.2.1.33
   3-Carboxy-2-hydroxy-4-methylpentanoate ⇌ 2-Isopropylmaleate + H2O  (cytosol)
   Genes: WP_072401175.1 or (WP_072401174.1 and WP_072401175.1)

15. L-threonine deaminase, EC 4.3.1.19
   L-Threonine → 2-Oxobutanoate + Ammonium  (cytosol)
   Genes: WP_072400828.1 or WP_072403223.1

16. 2-aceto-2-hydroxybutanoate synthase, EC 2.2.1.6
   2-Oxobutanoate + H+ + Pyruvate → (S)-2-Aceto-2-hydroxybutanoate + CO2  (cytosol)
   Genes: WP_072400824.1 and WP_072400825.1

17. Ketol-acid reductoisomerase (2-Acetolactate), EC 1.1.1.86
   (S)-2-Aceto-2-hydroxybutanoate + H+ + NADPH ⇌ (R)-2,3-Dihydroxy-3-methylpentanoate + NADP+  (cytosol)
   Genes: WP_072400826.1

18. Dihydroxy-acid dehydratase (2,3-dihydroxy-3-methylpentanoate), EC 4.2.1.9
   (R)-2,3-Dihydroxy-3-methylpentanoate → (S)-3-Methyl-2-oxopentanoate + H2O  (cytosol)
   Genes: WP_072400823.1 or WP_072401451.1

Subsystem: Valine, leucine, and isoleucine metabolism